Organism: Evansella cellulosilytica DSM 2522. Proteins placed by automatic annotation (unreviewed entries).

Sub-pathway: iminoaspartate from L-aspartate (oxidase route)
Step 1 of 1: L-aspartate oxidase (EC 1.4.3.16). Genes: Bcell_1436 (E6TUE3)
  L-aspartate + O2 = iminosuccinate + H2O2 [RHEA:25876]

Sub-pathway: nicotinate D-ribonucleotide from nicotinate
Step 1 of 1: nicotinate phosphoribosyltransferase (EC 6.3.4.21); nicotinate-nucleotide diphosphorylase (carboxylating) (EC 2.4.2.19). Genes: Bcell_3282 (E6U178)
  5-phospho-alpha-D-ribose 1-diphosphate + nicotinate + ATP + H2O = nicotinate beta-D-ribonucleotide + ADP + phosphate + diphosphate [RHEA:36163]
  nicotinate beta-D-ribonucleotide + CO2 + diphosphate = quinolinate + 5-phospho-alpha-D-ribose 1-diphosphate + 2 H(+) [RHEA:12733]

Sub-pathway: quinolinate from iminoaspartate
Step 1 of 1: quinolinate synthase (EC 2.5.1.72). Genes: nadA (Bcell_1438, E6TUE5)
  iminosuccinate + dihydroxyacetone phosphate = quinolinate + phosphate + 2 H2O + H(+) [RHEA:25888]

Sub-pathway: nicotinate D-ribonucleotide from quinolinate
Step 1 of 1: nicotinate-nucleotide diphosphorylase (carboxylating) (EC 2.4.2.19). Genes: Bcell_1437 (E6TUE4)
  nicotinate beta-D-ribonucleotide + CO2 + diphosphate = quinolinate + 5-phospho-alpha-D-ribose 1-diphosphate + 2 H(+) [RHEA:12733]

Sub-pathway: deamido-NAD(+) from nicotinate D-ribonucleotide
Step 1 of 1: nicotinate-nucleotide adenylyltransferase (EC 2.7.7.18). Genes: nadD (Bcell_1570, E6TW10)
  nicotinate beta-D-ribonucleotide + ATP + H(+) = deamido-NAD(+) + diphosphate [RHEA:22860]

Sub-pathway: NAD(+) from deamido-NAD(+) (ammonia route)
Step 1 of 1: NAD(+) synthase (EC 6.3.1.5). Genes: nadE (Bcell_2157, E6U240)
  deamido-NAD(+) + NH4(+) + ATP = AMP + diphosphate + NAD(+) + H(+) [RHEA:21188]

Pathway: NAD(+) biosynthesis (cofactor biosynthesis) in Evansella cellulosilytica DSM 2522.
